Organism: Zea mays CML333
Source: MaizeGDB_E2P2_CML333 E2P2 pathway table (computationally predicted pathway/genome database)

Reaction steps:
1. L-phenylalanine => trans-cinnamate + ammonium (EC 4.3.1.25, 4.3.1.24)
   no enzyme is linked to this step in the database
2. H+ + trans-cinnamate + dioxygen + NADPH => H2O + NADP+ + 4-coumarate (EC 1.14.13.11)
   no enzyme is linked to this step in the database
3. 4-coumarate + coenzyme A + ATP => (E)-4-coumaroyl-CoA + AMP + diphosphate (EC 6.2.1.12)
   enzyme: 4-coumarate--CoA ligase, encoded by Zm00026ab002390, Zm00026ab004390, Zm00026ab040100, Zm00026ab179690, Zm00026ab189820, Zm00026ab236150, Zm00026ab301860, Zm00026ab391820, Zm00026ab405660
4. (R+)-3-(4-hydroxyphenyl)lactate + (E)-4-coumaroyl-CoA => 4-coumaroyl-4'-hydroxyphenyllactate + coenzyme A (EC 2.3.1.-)
   no enzyme is linked to this step in the database
5. 4-coumaroyl-4'-hydroxyphenyllactate + a reduced [NADPH-hemoprotein reductase] + dioxygen => 4-coumaroyl-3',4'-dihydroxyphenyllactate + an oxidized [NADPH-hemoprotein reductase] + H2O (EC 1.14.14.-)
   no enzyme is linked to this step in the database
6. 4-coumaroyl-3',4'-dihydroxyphenyllactate + a reduced [NADPH-hemoprotein reductase] + dioxygen => rosmarinate + an oxidized [NADPH-hemoprotein reductase] + H2O (EC 1.14.14.-)
   no enzyme is linked to this step in the database
7. 4-coumaroyl-4'-hydroxyphenyllactate + a reduced [NADPH-hemoprotein reductase] + dioxygen => caffeoyl-4'-hydroxyphenyllactate + an oxidized [NADPH-hemoprotein reductase] + H2O (EC 1.14.14.-)
   no enzyme is linked to this step in the database
   follows step 4
8. caffeoyl-4'-hydroxyphenyllactate + a reduced [NADPH-hemoprotein reductase] + dioxygen => rosmarinate + an oxidized [NADPH-hemoprotein reductase] + H2O (EC 1.14.14.-)
   no enzyme is linked to this step in the database
9. L-tyrosine + 2-oxoglutarate <=> 3-(4-hydroxyphenyl)pyruvate + L-glutamate (EC 2.6.1.1, 2.6.1.57, 2.6.1.5, 2.6.1.27)
   enzyme: aspartate transaminase, encoded by Zm00026ab122320, Zm00026ab123000, Zm00026ab137810, Zm00026ab284940, Zm00026ab286340, Zm00026ab339910, Zm00026ab340250
10. 3-(4-hydroxyphenyl)pyruvate + NAD(P)H + H+ => (R+)-3-(4-hydroxyphenyl)lactate + NAD(P)+ (EC 1.1.1.237)
   enzyme: hydroxyphenylpyruvate reductase, encoded by Zm00026ab027640, Zm00026ab342370

Genes (18): Zm00026ab002390, Zm00026ab004390, Zm00026ab040100, Zm00026ab179690, Zm00026ab189820, Zm00026ab236150, Zm00026ab301860, Zm00026ab391820, Zm00026ab405660, Zm00026ab122320, Zm00026ab123000, Zm00026ab137810, Zm00026ab284940, Zm00026ab286340, Zm00026ab339910, Zm00026ab340250, Zm00026ab027640, Zm00026ab342370

This is the pathway rosmarinic acid biosynthesis I

Identifier: PWY-5048
Pathway class: Rosmarinate Biosynthesis
Linked pathways: L-tyrosine -> rosmarinic acid biosynthesis II -> L-tyrosine biosynthesis II
Expected taxonomic range: Tracheophyta
Expected taxonomic range: Tracheophyta
References: PMID 12482446, 12721853, 16133208, 11943155, 5484678, 15284489

Summary (from the reference record of this pathway):
General background: Rosmarinic acid (RA) is an ester of caffeic acid and 3,4-dihydrophenyllactic acid and is widely spread in species of the Lamiaceae and Boraginaceae [PMID 12482446] but also occurs in lower plants such as ferns and hornworts [PMID 12721853]. Beside rosmarinic acid its 3'-O-β-glucoside (rosmarinic acid 3'-O-β-glucoside) has been identified in the hornwort Anthoceros agrestis [PMID 16133208] accumulating up to 1% of the cell dry weight. Other rosmarinic acid derivatives of biological importance are lithospermic acid, a conjugate of rosmarinic acid and caffeic acid, and lithospermic acid B a dimer of rosmarinic acid [PMID 12482446]. The biosynthesis of rosmarinic acid has been extensively studied for two reasons. Rosmarinic acid has been shown to be a useful compound with regard to medicine virtue and as food additive. In addition, RA is considered as a preformed, constitutively accumulated compound involved in the defense against microbes. The other reason was the challenge to unravel the interesting biosynthesis consisting of two parallel biosynthetic pathways that have to be regulated in a coordinated manner [PMID 11943155]. About the pathway: The first report about the biosynthetic route of rosmarinic acid was published in 1970 [PMID 5484678] demonstrating the involvement of two aromatic amino acids, L-tyrosine and L-phenylalanine in the biogenesis of rosmarinate. Since then the entire pathway has been elucidated, mostly in Coleus blumei (syn. Solenostemon scutellarioides - Lamiaceae family) including most of the involved enzymatic steps. Coumaroyl-CoA is one of the essential components being used for the assembly of rosmarinic acid. It is derived from L-phenylalanine in three well characterized enzymatic steps in plants catalyzed by L-phenylalanine-ammonia-lyase (PAL), cinnamic acid 4-hydroxylase (C4H) and 4-coumaric acid-CoA ligase (4CL) (compare phenylpropanoid biosynthesis, initial reactions). Some of those enzymes have been purified from lower plants like hornworts as well [PMID 12721853] indicating that the general biosynthetic route of rosmarinic acid seems to be identical in higher and lower plants. The other metabolic branch contributing to the biosynthesis of RA originates from L-tyrosine resulting in the formation of 4-hydroxyphenyllactate (4HPL). The two moieties of the parallel pathways are connected by rosmarinic acid synthase (RAS) catalyzing a transesterification reaction. The RAS accepted caffeoyl-CoA and 3,4-dihydroxyphenyllactic acid (DHPL) resulting in the formation of rosmarinic acid. It should be noted that only the R(+)-stereoisomer of 3,4-dihydroxyphenyllactic acid is accepted by the RAS. On the other side 4-coumaroyl-CoA and either DHPL or its monohydroxylated isomer, 4-hydroxyphenyllactic acid (pHPL) was converted to their corresponding coumaroyl-hydroxyphenyllactates. The enzymatic capability of RAS and the precedent enzyme hydroxypuruvate reductase [PMID 15284489] to accept different substrates (mono- or dihydroxylated forms of phenyllactates/phenylacetates) prompted the proposition for a potential second biosynthetic route for RA (rosmarinic acid biosynthesis II). The last steps in this pathway are catalyzed by two cytochrome P450 dependent monooxygenases introducing hydroxyl groups to the 3- and 3'-position of 4-coumaroyl-4'-hydroxyphenyllactate [PMID 11943155]. Whereas the 3-hydroxylation of this hydroxycinnamic acid ester has been established the 3'-hydroxylation has yet to be fully characterized.
